Organism: Solanum tuberosum
Source: MapMan bin assignment (PLAZA 5.0)

Genes assigned to this bin (1):
- LOC102586948 (GDP-Man:Man(3)GlcNAc(2)-PP-Dol alpha-1,2-mannosyltransferase)

MapMan bin: Protein modification > glycosylation > N-linked glycosylation > dolichol-phosphate-linked oligosaccharide precursor assembly > alpha-1,2-mannosyltransferase (ALG11)
Identifier: 18.1.1.4.5
Parent bin: Protein modification > glycosylation > N-linked glycosylation > dolichol-phosphate-linked oligosaccharide precursor assembly
